Riboflavin metabolism in Singulisphaera acidiphila DSM 18658
Subsystem of EMBL GEMs Singulisphaera acidiphila DSM 18658, a genome-scale metabolic model of Singulisphaera acidiphila DSM 18658. It holds 3 reactions and 3 genes.
The model file names no subsystems; reactions are grouped by the subsystem or pathway that their identifiers have in BiGG, VMH, KEGG or MetaCyc, so a group may be only a fragment of its pathway.

1. ACP1 FMN (ACP1_FMN), EC 3.1.3.2
   FMN + H2O -> Phosphate + Riboflavin  (cytosol)
   Genes: WP_015243659.1

2. GTP cyclohydrolase II (GTPCII)
   GTP + 3 H2O -> Formate + 2 H+ + Diphosphate + 2 5 Diamino 6 hydroxy 4 5 phosphoribosylamino pyrimidine  (cytosol)
   Genes: WP_015249776.1

3. Diaminohydroxyphosphoribosylaminopyrimidine deaminase (DHPPDA)
   H+ + H2O + 2 5 Diamino 6 hydroxy 4 5 phosphoribosylamino pyrimidine -> 5-Amino-6-(5'-phosphoribosylamino)uracil + Ammonium  (cytosol)
   Genes: WP_015247102.1

Genes: WP_015243659.1, WP_015247102.1, WP_015249776.1